Polyprenyl Metabolism in Streptomyces caatingaensis CMAA 1322
Subsystem of EMBL GEMs Streptomyces caatingaensis CMAA 1322, a genome-scale metabolic model of Streptomyces caatingaensis CMAA 1322. It holds 4 reactions and 1 gene.
The model file names no subsystems; reactions are grouped by the subsystem or pathway that their identifiers have in BiGG, VMH, KEGG or MetaCyc, so a group may be only a fragment of its pathway.

reaction | equation | compartment | EC | gene rule | PMID
DCPDPS | Farnesyl diphosphate + 7 Isopentenyl diphosphate => 7 Diphosphate + (E,E,E,E,E,E,E,Z,Z) Decaprenyl diphosphate | cytosol | - | - | -
UDPDPS2 | Isopentenyl diphosphate + (E,E,E,E,E,E,E,Z,Z) Decaprenyl diphosphate => Diphosphate + Undecaprenyl diphosphate | cytosol | - | WP_049715763.1 | -
Decaprenyl synthase | Farnesyl diphosphate + 7 Isopentenyl diphosphate => 7 Diphosphate + All trans Decaprenyl diphosphate | cytosol | 2.5.1.91 | - | -
Undecaprenyl-diphosphate synthase | Isopentenyl diphosphate + All trans Decaprenyl diphosphate => Diphosphate + Undecaprenyl diphosphate | cytosol | - | WP_049715763.1 | -